Regulon: BnaC03g76690D targets
Species: Brassica napus
Database: PlantRegMap
Method: promoter motif matches that lie in conserved elements or pass the FunTFBS conservation filter

Targets with a functional binding site (FunTFBS) (123):
BnaA01g11600D, BnaA01g17090D, BnaA01g20970D, BnaA01g26800D, BnaA01g32060D, BnaA02g03300D, BnaA02g17130D, BnaA02g28260D, BnaA03g03120D, BnaA03g05580D, BnaA03g05910D, BnaA03g05920D, BnaA03g06780D, BnaA03g21470D, BnaA03g33200D, BnaA03g43060D, BnaA03g55090D, BnaA03g57470D, BnaA04g18380D, BnaA04g19440D, BnaA05g01270D, BnaA05g13330D, BnaA05g21680D, BnaA05g23400D, BnaA05g26340D,
BnaA05g32840D, BnaA06g00230D, BnaA06g00240D, BnaA06g08110D, BnaA06g12780D, BnaA06g15360D, BnaA06g15370D, BnaA06g33980D, BnaA06g40520D, BnaA07g14410D, BnaA07g26070D, BnaA07g31000D, BnaA07g36780D, BnaA08g07960D, BnaA08g12070D, BnaA08g12820D, BnaA08g12830D, BnaA08g17130D, BnaA08g19100D, BnaA08g19220D, BnaA08g21540D, BnaA08g24220D, BnaA08g28180D, BNAA09G12000D, BnaA09g13590D,
BnaA09g27290D, BnaA09g28340D, BnaA09g52300D, BnaA10g15340D, BnaA10g17600D, BnaA10g18020D, BnaA10g19120D, BnaAnng06320D, BnaAnng12360D, BnaAnng15540D, BnaAnng22560D, BnaAnng40020D, BnaC01g08740D, BnaC01g15860D, BnaC01g19830D, BNAC01G21010D, BNAC01G21100D, BnaC01g36050D, BnaC01g38970D, BnaC01g43040D, BnaC02g04470D, BnaC02g36320D, BnaC02g36330D, BnaC03g04530D, BnaC03g07680D,
BnaC03g08680D, BnaC03g25850D, BnaC03g26880D, BnaC03g56570D, BnaC03g57180D, BnaC03g67410D, BnaC03g76410D, BnaC03g76420D, BnaC03g76430D, BNAC04G01650D, BnaC04g06270D, BnaC04g22100D, BnaC04g24440D, BnaC04g24450D, BnaC04g42480D, BnaC04g43830D, BnaC04g50050D, BnaC04g56940D, BnaC05g03110D, BnaC05g03120D, BnaC05g05590D, BnaC05g06540D, BnaC05g16970D, BnaC05g18110D, BnaC05g25730D,
BnaC05g33800D, BnaC05g47010D, BnaC06g11520D, BNAC06G18500D, BnaC06g26920D, BnaC06g38590D, BnaC07g24650D, BnaC08g01220D, BnaC08g14320D, BnaC08g32560D, BnaC08g40070D, BnaC09g01040D, BnaC09g41510D, BnaC09g49720D, BnaC09g54040D, BnaCnng03550D, BnaCnng03560D, BnaCnng11730D, BnaCnng27650D, BnaCnng49910D, BnaCnng60840D, BnaCnng61560D, BnaCnng68440D
